A KEGG organism pathway
Organism: Taylorella asinigenitalis MCE3 (Prokaryotes > Bacteria > Betaproteobacteria > Taylorella)
The steps and any description are KEGG's general ones. This genome's genes are matched to them by orthology.

Interactions and regulation (reference wiring, genes placed by orthology):
- Orthophosphate is linked to TASI_0247 [phoR] (relation type not given).
- TASI_0247 [phoR] activates TASI_0248 [phoB] by phosphorylation.
- TASI_0248 [phoB] induces expression of TASI_1425 [ALP].
- Potassium cation is linked to TASI_1305 [envZ] (relation type not given).
- TASI_1305 [envZ] activates TASI_0504 [ompR]/TASI_1304 [ompR] by phosphorylation.
- TASI_0892 [glnD] activates TASI_0836 [glnB].
- Nitrogen is linked to TASI_0074 [ntrY] (relation type not given).
- TASI_0074 [ntrY] activates TASI_0075 [ntrX] by phosphorylation.
- Tetrathionate is linked to TASI_1427 [ttrS] (relation type not given).
- TASI_1427 [ttrS] activates TASI_1426 [ttrR] by phosphorylation.

Genes:
- TASI_0247: Phosphate regulon sensor protein PhoR (SphS) [K07636; EC 2.7.13.3]
- TASI_0248: Phosphate regulon transcriptional regulatory protein PhoB (SphR) [K07657]
- TASI_1425: Alkaline phosphatase [K01077; EC 3.1.3.1]
- TASI_1211: Phosphate ABC transporter, periplasmic phosphate-binding protein PstS [K02040]
- TASI_1305: putative two-component sensor [K07638; EC 2.7.13.3]
- TASI_0504: Two-component system response regulator OmpR [K07659]
- TASI_1304: transcriptional regulatory protein OmpR [K07659]
- TASI_0541: HtrA protease/chaperone protein [K04771; EC 3.4.21.107]
- TASI_0844: RND efflux membrane fusion protein [K07799]
- TASI_0845: Cobalt-zinc-cadmium resistance protein CzcA [K07788]
- TASI_0846: Cobalt-zinc-cadmium resistance protein CzcA [K07789]
- TASI_0203: hypothetical protein [K07810]
- TASI_1407: Tricarboxylate transport membrane protein TctA [K07793]
- TASI_1510: Tricarboxylate transport membrane protein TctA [K07793]
- TASI_1408: Tricarboxylate transport protein TctB [K07794]
- TASI_1509: Tricarboxylate transport protein TctB [K07794]
- TASI_1409: Tricarboxylate transport protein TctC [K07795]
- TASI_0001: Chromosomal replication initiator protein DnaA [K02313]
- TASI_0874: fatty acid desaturase [K10255; EC 1.14.19.23, 1.14.19.45]
- TASI_0776: integral membrane protein [K02651]
- TASI_0780: Flp pilus assembly protein RcpC/CpaB [K02279]
- TASI_0781: Type II/IV secretion system secretin RcpA/CpaC [K02280]
- TASI_0782: Type II/IV secretion system ATP hydrolase TadA/VirB11/CpaF, TadA subfamily [K02283; EC 7.4.2.8]
- TASI_0783: type II secretion system protein [K12510]
- TASI_0784: Type II/IV secretion system protein TadC, associated with Flp pilus assembly [K12511]
- TASI_0892: [Protein-PII] uridylyltransferase [K00990; EC 2.7.7.59]
- TASI_0836: Nitrogen regulatory protein P-II [K04751]
- TASI_1108: Glutamine synthetase type I [K01915; EC 6.3.1.2]
- TASI_0074: Nitrogen regulation protein ntrY [K13598; EC 2.7.13.3]
- TASI_0075: putative two-component response regulator [K13599]
- TASI_0146: TRAP-type transport system, periplasmic component [K11688]
- TASI_0165: TRAP-type C4-dicarboxylate transport system, periplasmic component [K11688]
- TASI_0164: putative dicarboxylate transporter [K11689]
- TASI_1260: Tripartite ATP-independent periplasmic transporter, DctQ component [K11689]
- TASI_0163: TRAP-type C4-dicarboxylate transport system, large permease component [K11690]
- TASI_1261: TRAP-type C4-dicarboxylate transport system, large permease component [K11690]
- TASI_1427: sensor kinase [K13040; EC 2.7.13.3]
- TASI_1426: putative two-component response regulator [K13041]
- TASI_1442: Ubiquinol-cytochrome [K00411; EC 7.1.1.8]

Name of this pathway: Two-component system - Taylorella asinigenitalis MCE3
KEGG pathway tas02020
Class: Environmental Information Processing > Signal transduction
